L-isoleucine biosynthesis in Henriciella algicola

Class: Amino-acid biosynthesis. Proteins placed by automatic annotation (unreviewed entries).

Sub-pathway: L-isoleucine from 2-oxobutanoate
Step 1 of 4: acetolactate synthase (EC 2.2.1.6). Genes: D1222_03000 (A0A399RJ05), D1222_03005 (A0A399RMY3)
  2 pyruvate + H(+) = (2S)-2-acetolactate + CO2 [RHEA:25249]
Step 2 of 4: ketol-acid reductoisomerase (NADP(+)) (EC 1.1.1.86); ketol-acid reductoisomerase [NAD(P)(+)] (EC 1.1.1.383). Genes: ilvC (D1222_02995, A0A399RMN2)
  (2R)-2,3-dihydroxy-3-methylbutanoate + NADP(+) = (2S)-2-acetolactate + NADPH + H(+) [RHEA:22068]
  (2R,3R)-2,3-dihydroxy-3-methylpentanoate + NADP(+) = (S)-2-ethyl-2-hydroxy-3-oxobutanoate + NADPH + H(+) [RHEA:13493]
Step 3 of 4: dihydroxy-acid dehydratase (EC 4.2.1.9). Genes: ilvD (D1222_12085, A0A399REZ3)
  (2R,3R)-2,3-dihydroxy-3-methylpentanoate = (S)-3-methyl-2-oxopentanoate + H2O [RHEA:27694]
  (2R)-2,3-dihydroxy-3-methylbutanoate = 3-methyl-2-oxobutanoate + H2O [RHEA:24809]
Step 4 of 4: branched-chain-amino-acid transaminase (EC 2.6.1.42). Genes: ilvE (D1222_14530, A0A399R7J2)
  L-isoleucine + 2-oxoglutarate = (S)-3-methyl-2-oxopentanoate + L-glutamate [RHEA:24801]
  L-leucine + 2-oxoglutarate = 4-methyl-2-oxopentanoate + L-glutamate [RHEA:18321]
  L-valine + 2-oxoglutarate = 3-methyl-2-oxobutanoate + L-glutamate [RHEA:24813]
